Organism: Homo sapiens
Evidence: text mining, prediction, high-throughput screens or automatic expansion of pathway diagrams; not curated as such by hand

Text-mined or predicted regulation:
- AR (Androgen receptor) regulates transcription of [this gene product] [HTRIdb, ReMap, DoRothEA confidence D; PMID 20610535]
- Transcription factors without a cited paper, each regulates transcription of [this gene product]: AHR, ARID2, ARID3A, ARNT, ATF2, ATF3, BACH1, BATF, BCL11A, BCL6, BHLHE40, CDX2, CEBPB, CREB1, CREM, CTCFL, E2F6, E2F7, ELF1, ELF3, EOMES, ERG, ESRRA, FLI1, FOSL1, FOSL2, FOXA2, FOXJ2, FOXK2, FOXM1, FOXO1, FOXP2, GATA1, GATA4, GFI1B, GRHL2, HBP1, HIF1A, HNF1B, HNF4G, IRF1, IRF9, JUN, JUNB, JUND, KDM5B, KLF6, KLF9, KMT2A, MAFB, MAFF, MAFK, MAX, MEF2A, MEF2B, MEF2C, MNT, MXI1, MYC, MYCN, MYOD1, NFE2, NFE2L2, NFIC, NFKB1, NR1H2, NR2F1, NR2F2, NR2F6, NR3C1, NRF1, PAX5, PBX2, PBX3, PDX1, PGR, POU2F2, POU4F2, PPARG, PRDM1, PROX1, RBPJ, RELA, REST, RFX5, RUNX2, RUNX3, RXRA, SMAD1, SMAD3, SMAD4, SNAI2, SOX2, SP1, SPIB, STAT3, STAT5A, TBP, TCF12, TCF3, TCF4, TCF7, TCF7L2, TERF1, TFAP2A, TFAP4, TP53, TP73, USF1, USF2, VDR, YY1, ZC3H8, ZEB1, ZFX, ZHX1, ZHX2, ZKSCAN1, ZNF143, ZNF175, ZNF750, ZNF92 [ReMap, DoRothEA confidence D]; CEBPA [HOCOMOCO, JASPAR, PAZAR, ReMap, DoRothEA confidence B]; CTCF, ESR1, ETS1, FOS, FOXA1, GATA3, HNF4A, MITF, PRDM14, RUNX1, SPI1, STAT1, TFAP2C [PAZAR, ReMap, DoRothEA confidence B]; E2F1, E2F4, EGR1, FOXP1 [PAZAR, DoRothEA confidence D]; ETV4, MEIS1, NANOG, POU5F1, SOX10, SOX9, TP63, TWIST1 [HOCOMOCO, ReMap, DoRothEA confidence C]; GATA2 [ENCODE-proximal, PAZAR, ReMap, DoRothEA confidence B]; GATA6 [HOCOMOCO, JASPAR, ReMap, DoRothEA confidence C]; KLF4, MYBL2, TEAD1, TEAD4 [JASPAR, ReMap, DoRothEA confidence C]

Target: BCAR3
Identifier: O75815
Protein name: Breast cancer anti-estrogen resistance protein 3